Organism: Cucumis sativus
Source: CucumberCyc enzyme list, placed on PMN pathways by enzyme name (computationally predicted pathway/genome database)

Reactions in order:
1. H+ + H2O + cytidine => uridine + ammonium (EC 3.5.4.5)
   enzyme: cytidine deaminase, encoded by Cucsa.397300
2. uridine + ATP => H+ + UMP + ADP (EC 2.7.1.48)
   enzyme: uridine kinase, encoded by Cucsa.198420, Cucsa.303900, Cucsa.334190, Cucsa.352080, Cucsa.352100, Cucsa.352110, Cucsa.187410, Cucsa.031500, Cucsa.284210
3. cytidine + ATP => CMP + ADP + H+ (EC 2.7.1.48, 2.7.1.213)
   no enzyme is linked to this step in the database

Genes (10): Cucsa.397300, Cucsa.198420, Cucsa.303900, Cucsa.334190, Cucsa.352080, Cucsa.352100, Cucsa.352110, Cucsa.187410, Cucsa.031500, Cucsa.284210

This is the pathway pyrimidine ribonucleosides salvage I

Identifier: PWY-7193
Pathway class: Pyrimidine Nucleotide Salvage
Part of: superpathway of pyrimidine ribonucleosides salvage
Linked pathways: CMP -> CMP phosphorylation; UMP -> UTP and CTP de novo biosynthesis
Evidence in the reference record: experimental

Summary (from the reference record of this pathway):
General Background The essential ribonucleoside triphosphates (UTP and CTP) can be synthesized either de novo (see superpathway of pyrimidine ribonucleotides de novo biosynthesis) or by utilizing free pyrimidine bases (uracil and cytosine) or their nucleosides (uridine and cytidine) by importing them from the environment. Both free bases and nucleosides can be imported into the cell by specialized transporters [PMID 8982282, 22616996, 22857534]. On the other hand, nucleotides (which are phosphorylated) can not be imported due to their negative charge, and thus can not be salvaged from the environment. Salvage is very important for many types of organisms and cells. Studies with the plant Arabidopsis thaliana showed that uracil salvage is necessary for early development [PMID 19563437] and that uridine salvage plays a crucial role in photoassimilate allocation and partioning [PMID 21828290]. The inability to salvage uracil caused a light-dependent dramatic pale-green to albino phenotype, dwarfism and the inability to produce viable progeny in loss-of-function mutants [PMID 19563437]. In mammals it is generally accepted that only the liver and kidney maintain de novo pyrimidine and purine synthesis, and supply other tissues and organs, including the brain, with pyrimidine nucleosides (mainly uridine) and purine nucleosides and bases for nucleotide synthesis [PMID 11782482, 15772079, 16769123]. Any of the pyrimidine bases and pyrimidine nucleosides can in theory serve as a total source of pyrimidine for ribonucleoside triphosphates biosynthesis (and subsequently for deoxyribonucleoside triphosphates synthesis). It is well documented that yeast prefer to salvage nucleobases, while animals prefer the salvage of nucleosides. About This Pathway The key enzyme in this salvage pathway is uridine-cytidine kinase (also known as uridine kinase, EC 2.7.1.48). This enzyme catalyzes the phosphorylation of the nucleosides uridine and cytidine to their monophosphate forms. The enzyme is found in archaea, bacteria, fungi, plants and animals, although some differences exists among the enzymes. For example, the enzyme from Escherichia coli prefers GTP as the phosphate donor [PMID 211379], while the mammalian enzyme prefers ATP. The enzymes from Arabidopsis thaliana are dual-domain proteins, with the second domain resembling EC 2.4.2.9, uracil phosphoribosyltransferase, although they were shown to lack such activity [PMID 19563437]. Another enzyme that participates in the salvage of nucleosides is cytidine deaminase (EC 3.5.4.5). It has been shown in Escherichia coli that exogenously supplied cytidine is not directly converted to CMP. Instead, a very active cytidine deaminase converts it rapidly to uridine, which is phosphorylated to UMP, and eventually converted to UTP and CTP. However, exogenously supplied cytidine will be phosphorylated to CMP if cytidine deaminase is blocked by mutation. This pathway was shown to be the exclusive pyrimidine ribonucleoside salvage pathway operating in potato tubers [PMID 12244448].
